TCA cycle in Formivibrio citricus DSM 6150
Subsystem of EMBL GEMs Formivibrio citricus DSM 6150, a genome-scale metabolic model of Formivibrio citricus DSM 6150. It holds 3 reactions and 3 genes.
The model file names no subsystems; reactions are grouped by the subsystem or pathway that their identifiers have in BiGG, VMH, KEGG or MetaCyc, so a group may be only a fragment of its pathway.

- ATP + Bicarbonate + Pyruvate → ADP + H+ + Oxaloacetate + Phosphate in the cytosol. Pyruvate carboxylase (EC 6.4.1.1), encoded by WP_091189746.1.
- Nicotinamide adenine dinucleotide + Dihydrolipoamide → H+ + Nicotinamide adenine dinucleotide - reduced + Lipoamide in the cytosol. Pyruvate dehydrogenase (dihydrolipoamide dehydrogenase) reversible (EC 1.8.1.4), encoded by WP_091189571.1.
- 2-Oxoglutarate + H+ + Lipoamide ⇌ CO2 + S Succinyldihydrolipoamide in the cytosol. Oxoglutarate dehydrogenase (lipoamide) (EC 1.2.4.2), encoded by WP_091189564.1.

Genes: WP_091189564.1, WP_091189746.1, WP_091189571.1